Pathway: Glyoxylate and dicarboxylate metabolism - Allomuricauda ruestringensis
KEGG pathway mrs00630
Organism: Allomuricauda ruestringensis (Prokaryotes > Bacteria > Bacteroidota > Flagellimonas)
Projected from a reference pathway through KEGG orthologs, so not all of it need apply to this organism.
Class: Metabolism > Carbohydrate metabolism

## Glyoxylate cycle (module M00012, partly present)
1. Acetyl-CoA + Oxaloacetate <=> Citrate. Citrate + CoA <=> Acetyl-CoA + H2O + Oxaloacetate (R00351, EC 2.3.3.1). Catalysed by citrate synthase: Murru_0649.
2. Citrate <=> cis-Aconitate. Citrate <=> cis-Aconitate + H2O (R01325, EC 4.2.1.3). Catalysed by aconitate hydratase A / 2-methylisocitrate dehydratase: Murru_2220, Murru_2634.
3. cis-Aconitate <=> Isocitrate. Isocitrate <=> cis-Aconitate + H2O (R01900, EC 4.2.1.3). Catalysed by aconitate hydratase A / 2-methylisocitrate dehydratase: Murru_2220, Murru_2634.
4. Isocitrate => Glyoxylate. Reaction R00479. No gene is listed for this step.
5. Acetyl-CoA + Glyoxylate => (S)-Malate. Reaction R00472 or R00473 then R10612. No gene is listed for this step.
6. (S)-Malate <=> Oxaloacetate. (S)-Malate + NAD+ <=> Oxaloacetate + NADH + H+ (R00342, EC 1.1.1.37). Catalysed by malate dehydrogenase: Murru_0501.

## Propanoyl-CoA metabolism, propanoyl-CoA => succinyl-CoA (module M00741, partly present)
1. Propanoyl-CoA => (S)-Methylmalonyl-CoA. ATP + Propanoyl-CoA + HCO3- <=> ADP + Orthophosphate + (S)-Methylmalonyl-CoA (R01859, EC 6.4.1.3). Catalysed by propionyl-CoA carboxylase beta subunit: Murru_0243.
2. (S)-Methylmalonyl-CoA => (R)-Methylmalonyl-CoA. (R)-Methylmalonyl-CoA <=> (S)-Methylmalonyl-CoA (R02765, EC 5.1.99.1). Catalysed by methylmalonyl-CoA/ethylmalonyl-CoA epimerase: Murru_1290.
3. (R)-Methylmalonyl-CoA <=> Succinyl-CoA (R00833, EC 5.4.99.2). Catalysed by methylmalonyl-CoA mutase: Murru_0248, Murru_0249.

## Further reactions
* Acetyl-CoA => Acetoacetyl-CoA. 2 Acetyl-CoA <=> CoA + Acetoacetyl-CoA (R00238, EC 2.3.1.9). Catalysed by acetyl-CoA C-acetyltransferase: Murru_2454.
* (2S)-Ethylmalonyl-CoA <=> (2R)-Ethylmalonyl-CoA (R09979, EC 5.1.99.1). Catalysed by methylmalonyl-CoA/ethylmalonyl-CoA epimerase: Murru_1290.
* Glycine => L-Serine. 5,10-Methylenetetrahydrofolate + Glycine + H2O <=> Tetrahydrofolate + L-Serine (R00945, EC 2.1.2.1). Catalysed by glycine hydroxymethyltransferase: Murru_3430.
* Glycine => Ammonia. Glycine + Tetrahydrofolate + NAD+ <=> 5,10-Methylenetetrahydrofolate + Ammonia + CO2 + NADH + H+ (R01221, EC 1.4.1.27). Catalysed by glycine cleavage system P protein (glycine dehydrogenase): Murru_0718; dihydrolipoyl dehydrogenase: Murru_2392, Murru_3269; glycine cleavage system T protein (aminomethyltransferase): Murru_2444; glycine cleavage system H protein: Murru_1869.
* L-Glutamate => L-Glutamine. ATP + L-Glutamate + Ammonia <=> ADP + Orthophosphate + L-Glutamine (R00253, EC 6.3.1.2). Catalysed by glutamine synthetase: Murru_0412, Murru_0414.
* Hydroxypyruvate <=> 2-Hydroxy-3-oxopropanoate (R01394, EC 5.3.1.22). Catalysed by hydroxypyruvate isomerase: Murru_2358.
* D-Glycerate => 2-Phospho-D-glycerate. D-Glycerate + ATP <=> 2-Phospho-D-glycerate + ADP (R08572, EC 2.7.1.165). Catalysed by glycerate 2-kinase: Murru_1628.
* Acetate => Acetyl-CoA. ATP + Acetate + CoA <=> AMP + Diphosphate + Acetyl-CoA (R00235, EC 6.2.1.1). Catalysed by acetyl-CoA synthetase: Murru_2926.
* 4-Hydroxy-2-oxoglutarate <=> Pyruvate + Glyoxylate (R00470, EC 4.1.3.42). Catalysed by 2-dehydro-3-deoxyphosphogluconate aldolase / (4S)-4-hydroxy-2-oxoglutarate aldolase: Murru_2761.
* N-Formylderivatives => Formate. 10-Formyltetrahydrofolate + H2O <=> Formate + Tetrahydrofolate (R00944, EC 3.5.1.10). Catalysed by formyltetrahydrofolate deformylase: Murru_0398.

## Modules complete in this genome
* Glycine cleavage system (M00621)
